Aminobenzoate degradation - Bacillus methanolicus
KEGG pathway bmet00627
Organism: Bacillus methanolicus (Prokaryotes > Bacteria > Bacilli > Bacillus)
Projected from a reference pathway through KEGG orthologs, so not all of it need apply to this organism.
Class: Metabolism > Xenobiotics biodegradation and metabolism

[Reactions]
- Benzoyl phosphate => Benzoate. Benzoyl phosphate + H2O <=> Benzoate + Orthophosphate (R01421, EC 3.6.1.7). Catalysed by acylphosphatase: BMMGA3_03105.
- Benzonitrile => Benzoate. Benzonitrile + 2 H2O <=> Benzoate + Ammonia (R05591, EC 3.5.5.1). Catalysed by nitrilase: nrl (BMMGA3_09045).
- Benzamide => Benzoate. Benzamide + H2O <=> Benzoate + Ammonia (R05590, EC 3.5.1.4). Catalysed by amidase: amiE (BMMGA3_16855).
- 3-Hydroxy-5-oxohexanoate => 3-Hydroxy-5-oxohexanoyl-CoA. 3-Hydroxy-5-oxohexanoate + Acetyl-CoA <=> 3-Hydroxy-5-oxohexanoyl-CoA + Acetate (R07832, EC 2.8.3.8). Catalysed by acetate CoA/acetoacetate CoA-transferase alpha subunit: yodS (BMMGA3_10155); acetate CoA/acetoacetate CoA-transferase beta subunit: yodR (BMMGA3_10150).
